Organism: Setaria italica
Source: MapMan bin assignment (PLAZA 5.0)

Genes assigned to this bin (1):
- Seita.4G032900

MapMan bin: Protein homeostasis > proteolysis > metallopeptidase activities > carboxypeptidase activities > M14-class carboxypeptidase (SOL)
Identifier: 19.4.5.7.2
Parent bin: Protein homeostasis > proteolysis > metallopeptidase activities > carboxypeptidase activities
